16bestgem Scytosiphon promiscuus MALE: pyrimidine deoxyribonucleotides de novo biosynthesis IV
Organism: Scytosiphon promiscuus
5 reactions and 31 genes.

1. CDPREDUCT-RXN
   CDP + a reduced thioredoxin => dCDP + an oxidized thioredoxin + H2O  (cytosol)
   Genes: (S_promiscuus_M_contig10_897_1) or (S_promiscuus_M_contig18_4106_1) or (S_promiscuus_M_contig7_17449_1) or (S_promiscuus_M_contig6_16542_1) or (S_promiscuus_M_contig20_5961_1) or (S_promiscuus_M_contig15_3334_1) or (S_promiscuus_M_contig19_4406_1) or (S_promiscuus_M_contig35_10909_1) or (S_promiscuus_M_contig19_4406_1 and S_promiscuus_M_contig74_17710_1 and S_promiscuus_M_contig10_897_1 and S_promiscuus_M_contig6_16542_1) or (S_promiscuus_M_contig74_17716_1) or (S_promiscuus_M_contig74_17710_1) or (S_promiscuus_M_contig18_4106_1 and S_promiscuus_M_contig74_17716_1) or (S_promiscuus_M_contig19_4406_1 and S_promiscuus_M_contig10_897_1)

2. ATP:nucleoside-diphosphate phosphatransferase (DCDPKIN-RXN)
   ATP + dCDP => ADP + dCTP  (cytosol)
   Genes: (S_promiscuus_M_contig6_16542_1) or (S_promiscuus_M_contig10_1031_1) or (S_promiscuus_M_contig39_11942_1) or (S_promiscuus_M_contig10_1097_1) or (S_promiscuus_M_contig14_2863_1 and S_promiscuus_M_contig35_10902_1) or (S_promiscuus_M_contig9_19033_1) or (S_promiscuus_M_contig3_9276_1 and S_promiscuus_M_contig51_15245_1) or (S_promiscuus_M_contig31_10046_1) or (S_promiscuus_M_contig19_4406_1) or (S_promiscuus_M_contig19_4406_1 and S_promiscuus_M_contig74_17710_1 and S_promiscuus_M_contig10_897_1 and S_promiscuus_M_contig6_16542_1) or (S_promiscuus_M_contig39_11782_1 and S_promiscuus_M_contig10_1097_1) or (S_promiscuus_M_contig39_11782_1) or (S_promiscuus_M_contig35_10902_1) or (S_promiscuus_M_contig51_15245_1) or (S_promiscuus_M_contig3_9276_1) or (S_promiscuus_M_contig14_2863_1) or (S_promiscuus_M_contig23_6881_1) or (S_promiscuus_M_contig10_897_1) or (S_promiscuus_M_contig74_17710_1) or (S_promiscuus_M_contig4_12200_1) or (S_promiscuus_M_contig24_7052_1) or (S_promiscuus_M_contig19_4406_1 and S_promiscuus_M_contig10_897_1)

3. 5,10-Methylenetetrahydrofolate:dUMP C-methyltransferase (THYMIDYLATESYN-RXN)
   a 5,10-methylenetetrahydrofolate + dUMP => dTMP + a 7,8-dihydrofolate  (cytosol)
   Genes: (S_promiscuus_M_contig5_14627_1) or (S_promiscuus_M_contig31_10100_1) or (S_promiscuus_M_contig42_13105_1) or (S_promiscuus_M_contig37_11423_1) or (S_promiscuus_M_contig13_2392_1) or (S_promiscuus_M_contig15_3308_1)

4. ATP:dTMP phosphotransferase (DTMPKI-RXN)
   ATP + dTMP => ADP + dTDP  (cytosol)
   Genes: (S_promiscuus_M_contig36_11224_1) or (S_promiscuus_M_contig45_13627_1)

5. ATP:nucleoside-diphosphate phosphatransferase (DTDPKIN-RXN)
   ATP + dTDP => dTTP + ADP  (cytosol)
   Genes: (S_promiscuus_M_contig6_16542_1) or (S_promiscuus_M_contig10_1031_1) or (S_promiscuus_M_contig39_11942_1) or (S_promiscuus_M_contig10_1097_1) or (S_promiscuus_M_contig14_2863_1 and S_promiscuus_M_contig35_10902_1) or (S_promiscuus_M_contig9_19033_1) or (S_promiscuus_M_contig3_9276_1 and S_promiscuus_M_contig51_15245_1) or (S_promiscuus_M_contig31_10046_1) or (S_promiscuus_M_contig19_4406_1) or (S_promiscuus_M_contig39_11782_1) or (S_promiscuus_M_contig35_10902_1) or (S_promiscuus_M_contig51_15245_1) or (S_promiscuus_M_contig3_9276_1) or (S_promiscuus_M_contig14_2863_1) or (S_promiscuus_M_contig23_6881_1) or (S_promiscuus_M_contig10_897_1) or (S_promiscuus_M_contig19_4406_1 and S_promiscuus_M_contig74_17710_1 and S_promiscuus_M_contig10_897_1 and S_promiscuus_M_contig6_16542_1) or (S_promiscuus_M_contig39_11782_1 and S_promiscuus_M_contig10_1097_1) or (S_promiscuus_M_contig4_12200_1) or (S_promiscuus_M_contig24_7052_1) or (S_promiscuus_M_contig74_17710_1) or (S_promiscuus_M_contig19_4406_1 and S_promiscuus_M_contig10_897_1)